Organism: Facklamia languida CCUG 37842. Proteins placed by automatic annotation (unreviewed entries).

Member: phosphatidylglycerol--prolipoprotein diacylglyceryl transferase (EC 2.5.1.145). Genes: lgt (HMPREF9708_00803, H3NIW4)
  L-cysteinyl-[prolipoprotein] + a 1,2-diacyl-sn-glycero-3-phospho-(1'-sn-glycerol) = an S-1,2-diacyl-sn-glyceryl-L-cysteinyl-[prolipoprotein] + sn-glycerol 1-phosphate + H(+) [RHEA:56712]

Pathway: lipoprotein biosynthesis (diacylglyceryl transfer) (protein modification) in Facklamia languida CCUG 37842.
